# Polyketide sugar unit biosynthesis - Qiania dongpingensis
KEGG pathway qdo00523
Organism: Qiania dongpingensis (Prokaryotes > Bacteria > Clostridia > Qiania)
Derived from the reference map by orthology, which does not show that the pathway is active here.
Class: Metabolism > Metabolism of terpenoids and polyketides

dTDP-L-Rha biosynthesis, Glc-1P => dTDP-L-Rha (module M00793, complete in this genome)
1. D-Glucose 1-phosphate => dTDP-glucose. dTTP + D-Glucose 1-phosphate <=> Diphosphate + dTDP-glucose (R02328, EC 2.7.7.24). Catalysed by glucose-1-phosphate thymidylyltransferase: rfbA (H9Q78_06940).
2. dTDP-glucose => dTDP-4-oxo-6-deoxy-D-glucose. dTDP-glucose <=> dTDP-4-oxo-6-deoxy-D-glucose + H2O (R06513, EC 4.2.1.46). Catalysed by dTDP-glucose 4,6-dehydratase: rfbB (H9Q78_06935).
3. dTDP-4-oxo-6-deoxy-D-glucose <=> dTDP-4-dehydro-beta-L-rhamnose (R06514, EC 5.1.3.13). Catalysed by dTDP-4-dehydrorhamnose 3,5-epimerase: rfbC (H9Q78_07130).
4. dTDP-4-dehydro-beta-L-rhamnose => dTDP-L-rhamnose. dTDP-L-rhamnose + NADP+ <=> dTDP-4-dehydro-beta-L-rhamnose + NADPH + H+ (R02777, EC 1.1.1.133). Catalysed by dTDP-4-dehydrorhamnose reductase: rfbD (H9Q78_02060), rfbD (H9Q78_06930), rfbD (H9Q78_09180).

Modules complete in this genome
* dTDP-L-Rha biosynthesis, Glc-1P => dTDP-L-Rha (M00793)
